Lipoate biosynthesis in Rheinheimera mangrovi LHK132

Genome GCF_003990335.1 (Gammaproteobacteria); 2 of 3 orthologous groups present.

- LipA, Lipoate synthase (COG0320; EC 2.8.1.8): EK374_RS14980 (WP_206099371.1, 320 aa)
- LipB, Lipoate-protein ligase B (COG0321; EC 2.3.1.181): EK374_RS14975 (WP_127025284.1, 228 aa)
Not found in this genome: LplA (COG0095)
